One carbon pool by folate - Acetobacter senegalensis
KEGG pathway asz00670
Organism: Acetobacter senegalensis (Prokaryotes > Bacteria > Alphaproteobacteria > Acetobacter)
The steps and any description are KEGG's general ones. This genome's genes are matched to them by orthology.
Class: Metabolism > Metabolism of cofactors and vitamins

[C1-unit interconversion, prokaryotes (module M00140, partly present)]
1. Tetrahydrofolate <=> 5,10-Methylenetetrahydrofolate. 5,10-Methylenetetrahydrofolate + Glycine + H2O <=> Tetrahydrofolate + L-Serine (R00945, EC 2.1.2.1). Catalysed by glycine hydroxymethyltransferase: glyA (ASN_660).
2. 5,10-Methylenetetrahydrofolate <=> 5,10-Methenyltetrahydrofolate. 5,10-Methylenetetrahydrofolate + NADP+ <=> 5,10-Methenyltetrahydrofolate + NADPH (R01220, EC 1.5.1.5). Catalysed by methylenetetrahydrofolate dehydrogenase (NADP+) / methenyltetrahydrofolate cyclohydrolase: folD (ASN_2243).
3. 5,10-Methenyltetrahydrofolate <=> 10-Formyltetrahydrofolate. 5,10-Methenyltetrahydrofolate + H2O <=> 10-Formyltetrahydrofolate + H+ (R01655, EC 3.5.4.9). Catalysed by methylenetetrahydrofolate dehydrogenase (NADP+) / methenyltetrahydrofolate cyclohydrolase: folD.
4. 10-Formyltetrahydrofolate <=> Tetrahydrofolate. Reaction R00943. No gene is listed for this step.

[Further reactions]
5-Methyltetrahydrofolate <=> Tetrahydrofolate. 5-Methyltetrahydrofolate + L-Homocysteine <=> Tetrahydrofolate + L-Methionine (R00946, EC 2.1.1.13). Catalysed by 5-methyltetrahydrofolate--homocysteine methyltransferase: metH (ASN_1143).
Tetrahydrofolate <=> 5,10-Methylenetetrahydrofolate. [Protein]-S8-aminomethyldihydrolipoyllysine + Tetrahydrofolate <=> Dihydrolipoylprotein + 5,10-Methylenetetrahydrofolate + Ammonia (R04125, EC 2.1.2.10). Catalysed by glycine cleavage system T protein (aminomethyltransferase): gcvT (ASN_1113).
5,10-Methylenetetrahydrofolate <=> Tetrahydrofolate. 5,10-Methylenetetrahydrofolate + dUMP + NADPH + H+ <=> Tetrahydrofolate + dTMP + NADP+ (R06613, EC 2.1.1.148). Catalysed by thymidylate synthase (FAD): thyX (ASN_1205).
5,10-Methenyltetrahydrofolate => Folinic acid. Folinic acid <=> 5,10-Methenyltetrahydrofolate + H2O (R02300, EC 2.1.2.10). Catalysed by glycine cleavage system T protein (aminomethyltransferase): gcvT.
Folinic acid => 5,10-Methenyltetrahydrofolate. ATP + Folinic acid + H+ <=> ADP + Orthophosphate + 5,10-Methenyltetrahydrofolate (R02301, EC 6.3.3.2). Catalysed by 5-formyltetrahydrofolate cyclo-ligase: ASN_2274.
5,10-Methenyltetrahydrofolate => Tetrahydrofolate. 5'-Phosphoribosylglycinamide + 5,10-Methenyltetrahydrofolate + H2O <=> 5'-Phosphoribosyl-N-formylglycinamide + Tetrahydrofolate (R04326, EC 2.1.2.2). Catalysed by phosphoribosylglycinamide formyltransferase 1: purN (ASN_296).
10-Formyltetrahydrofolate => Tetrahydrofolate. 10-Formyltetrahydrofolate + H2O <=> Formate + Tetrahydrofolate (R00944, EC 3.5.1.10). Catalysed by formyltetrahydrofolate deformylase: purU (ASN_898).
10-Formyltetrahydrofolate => Tetrahydrofolate. L-Methionyl-tRNA + 10-Formyltetrahydrofolate <=> Tetrahydrofolate + N-Formylmethionyl-tRNA (R03940, EC 2.1.2.9). Catalysed by methionyl-tRNA formyltransferase: fmt (ASN_2879).
10-Formyltetrahydrofolate <=> Tetrahydrofolate. 10-Formyltetrahydrofolate + 5'-Phosphoribosylglycinamide <=> Tetrahydrofolate + 5'-Phosphoribosyl-N-formylglycinamide (R04325, EC 2.1.2.2). Catalysed by phosphoribosylglycinamide formyltransferase 1: purN.
10-Formyltetrahydrofolate <=> Tetrahydrofolate. 10-Formyltetrahydrofolate + 1-(5'-Phosphoribosyl)-5-amino-4-imidazolecarboxamide <=> Tetrahydrofolate + 1-(5'-Phosphoribosyl)-5-formamido-4-imidazolecarboxamide (R04560, EC 2.1.2.3). Catalysed by phosphoribosylaminoimidazolecarboxamide formyltransferase / IMP cyclohydrolase: purH (ASN_1892).

[Modules complete in this genome]
Glycine cleavage system (M00621)
